Nucleotide Salvage Pathway in Sanguibacter gelidistatuariae ISLP 3
Subsystem of EMBL GEMs Sanguibacter gelidistatuariae ISLP 3, a genome-scale metabolic model of Sanguibacter gelidistatuariae ISLP 3. It holds 96 reactions and 56 genes.
The model file names no subsystems; reactions are grouped by the subsystem or pathway that their identifiers have in BiGG, VMH, KEGG or MetaCyc, so a group may be only a fragment of its pathway.

1. Adenylate kinase, EC 2.7.4.3
   AMP + ATP <-> 2 ADP  (cytosol)
   Genes: WP_093182149.1

2. Adentylate kinase (GTP), EC 2.7.4.4
   AMP + GTP <-> ADP + GDP  (cytosol)
   Genes: WP_093182149.1

3. Ap4A synthetase, EC 2.7.7
   2 ATP + H+ -> P1,P4-Bis(5'-adenosyl) tetraphosphate + Diphosphate  (cytosol)
   Genes: WP_093181506.1

4. Ap4A hydrolase, EC 3.6.1.41
   P1,P4-Bis(5'-adenosyl) tetraphosphate + H2O -> 2 ADP + 2 H+  (cytosol)

5. ATP amine hydrolysis (spontaneous), EC 3.5.4.18
   ATP + H+ + H2O -> ITP + Ammonium  (cytosol)
   Genes: none (spontaneous)

6. Adentylate kinase (ITP)
   AMP + ITP <-> ADP + IDP  (cytosol)
   Genes: WP_093182149.1

7. Nucleoside-triphosphatase (ITP), EC 3.6.1.5
   H2O + ITP -> H+ + IDP + Phosphate  (cytosol)
   Genes: WP_093185817.1

8. Nucleoside triphosphate pyrophosphorylase (itp), EC 3.6.1.8
   H2O + ITP -> H+ + IMP + Diphosphate  (cytosol)
   Genes: WP_093182904.1

9. 5'-nucleotidase (IMP), EC 3.1.3.5
   H2O + IMP -> Inosine + Phosphate  (cytosol)
   Genes: WP_093180465.1

10. Purine-nucleoside phosphorylase (Inosine), EC 2.4.2.15
   Inosine + Phosphate <-> Hypoxanthine + Alpha-D-Ribose 1-phosphate  (cytosol)
   Genes: WP_093182752.1

11. Hypoxanthine phosphoribosyltransferase (Hypoxanthine), EC 2.4.2.8
   Hypoxanthine + 5-Phospho-alpha-D-ribose 1-diphosphate -> IMP + Diphosphate  (cytosol)
   Genes: WP_093181485.1 or WP_093185931.1

12. Purine-nucleoside phosphorylase (Deoxyinosine), EC 2.4.2.4
   Deoxyinosine + Phosphate <-> 2-Deoxy-D-ribose 1-phosphate + Hypoxanthine  (cytosol)
   Genes: WP_093182752.1

13. Purine-nucleoside phosphorylase (Deoxyadenosine), EC 2.4.2.1
   Deoxyadenosine + Phosphate <-> 2-Deoxy-D-ribose 1-phosphate + Adenine  (cytosol)
   Genes: WP_093182752.1

14. Purine-nucleoside phosphorylase (Deoxyguanosine), EC 2.4.2.4
   Deoxyguanosine + Phosphate <-> 2-Deoxy-D-ribose 1-phosphate + Guanine  (cytosol)
   Genes: WP_093182752.1

15. Thymidine phosphorylase, EC 2.4.2.4
   Phosphate + Thymidine <-> 2-Deoxy-D-ribose 1-phosphate + Thymine  (cytosol)
   Genes: WP_093182730.1

16. Guanine phosphoribosyltransferase, EC 2.4.2.8
   Guanine + 5-Phospho-alpha-D-ribose 1-diphosphate -> GMP + Diphosphate  (cytosol)
   Genes: WP_093181485.1 or WP_093182574.1 or WP_093185931.1

17. Guanylate kinase (GMP:ATP), EC 2.7.4.8
   ATP + GMP <-> ADP + GDP  (cytosol)
   Genes: WP_093181888.1

18. 5'-nucleotidase (GMP), EC 3.1.3.5
   GMP + H2O -> Guanosine + Phosphate  (cytosol)
   Genes: WP_093180465.1

19. Purine-nucleoside phosphorylase (Guanosine), EC 2.4.2.15
   Guanosine + Phosphate <-> Guanine + Alpha-D-Ribose 1-phosphate  (cytosol)
   Genes: WP_093182752.1

20. Purine-nucleoside phosphorylase (Adenosine), EC 2.4.2.1
   Adenosine + Phosphate <-> Adenine + Alpha-D-Ribose 1-phosphate  (cytosol)
   Genes: WP_093182752.1

21. Adenine phosphoribosyltransferase, EC 2.4.2.8
   Adenine + 5-Phospho-alpha-D-ribose 1-diphosphate -> AMP + Diphosphate  (cytosol)
   Genes: WP_093182574.1

22. Purine-nucleoside phosphorylase (Xanthosine), EC 2.4.2.1
   Phosphate + Xanthosine <-> Alpha-D-Ribose 1-phosphate + Xanthine  (cytosol)
   Genes: WP_093182752.1

23. Xanthine phosphoribosyltransferase, EC 2.4.2.8
   5-Phospho-alpha-D-ribose 1-diphosphate + Xanthine -> Diphosphate + Xanthosine 5'-phosphate  (cytosol)
   Genes: WP_093185931.1

24. 5'-nucleotidase (XMP), EC 3.1.3.5
   H2O + Xanthosine 5'-phosphate -> Phosphate + Xanthosine  (cytosol)
   Genes: WP_093180465.1

25. Cytosine deaminase, EC 3.5.4.1
   Cytosine + H+ + H2O -> Ammonium + Uracil  (cytosol)
   Genes: WP_093180409.1 or WP_093181560.1

26. Pyrimidine oxygenase
   H+ + Nicotinamide adenine dinucleotide - reduced + O2 + Uracil -> Nicotinamide adenine dinucleotide + Ureidoacrylate peracid  (cytosol)
   Genes: (WP_093180391.1 and WP_093182191.1) or (WP_093181233.1 and WP_093182191.1)

27. Peroxyureidoacrylate hydrolase, EC 3.5.1.110
   H2O + Ureidoacrylate peracid -> Carbamate + H+ + Peroxyaminoacrylate  (cytosol)
   Genes: WP_093181576.1

28. Carbamate deaminase, EC 4.2.1.104
   Carbamate + 2 H+ -> CO2 + Ammonium  (cytosol)
   Genes: none (spontaneous)

29. Peroxyaminoacrylate reductase
   Nicotinamide adenine dinucleotide - reduced + Peroxyaminoacrylate -> 3-Aminoacrylate + H2O + Nicotinamide adenine dinucleotide  (cytosol)
   Genes: WP_093183718.1

30. 3-aminoacrylate hydrolase, EC 3.5.1.-
   3-Aminoacrylate + H+ + H2O -> Malonate semialdehyde + Ammonium  (cytosol)
   Genes: WP_093184194.1

31. Uracil phosphoribosyltransferase, EC 2.4.2.9
   5-Phospho-alpha-D-ribose 1-diphosphate + Uracil -> Diphosphate + UMP  (cytosol)
   Genes: WP_093180316.1 or WP_093181897.1

32. 5'-nucleotidase (UMP), EC 3.1.3.5
   H2O + UMP -> Phosphate + Uridine  (cytosol)
   Genes: WP_093180465.1

33. Uridine kinase  ATPUridine, EC 2.7.1.48
   ATP + Uridine -> ADP + H+ + UMP  (cytosol)
   Genes: WP_093182613.1 or WP_093183257.1 or WP_093185180.1

34. UMP kinase, EC 2.7.4.4
   ATP + UMP <-> ADP + UDP  (cytosol)
   Genes: WP_093183073.1 or WP_093184578.1

35. Uridine kinase (GTP:Uridine), EC 2.7.1.48
   GTP + Uridine -> GDP + H+ + UMP  (cytosol)
   Genes: WP_093182613.1 or WP_093183257.1 or WP_093185180.1

36. Cytidylate kinase (CMP), EC 2.7.4.25
   ATP + CMP <-> ADP + CDP  (cytosol)
   Genes: WP_093184578.1

37. Nucleoside-diphosphate kinase (ATP:CDP), EC 2.7.4.6
   ATP + CDP <-> ADP + CTP  (cytosol)
   Genes: WP_093183037.1

38. Nucleoside-triphosphatase (CTP), EC 3.6.1.5
   CTP + H2O -> CDP + H+ + Phosphate  (cytosol)
   Genes: WP_093185817.1

39. Ribonucleoside-diphosphate reductase (CDP), EC 1.17.4.1
   CDP + Reduced thioredoxin -> DCDP + H2O + Oxidized thioredoxin  (cytosol)
   Genes: WP_093180809.1 or WP_093186670.1 or (WP_093185673.1 and WP_093185677.1)

40. Cytidylate kinase (dCMP), EC 2.7.4.25
   ATP + DCMP <-> ADP + DCDP  (cytosol)
   Genes: WP_093184578.1

41. Nucleoside-diphosphate kinase (ATP:dCDP), EC 2.7.4.6
   ATP + DCDP <-> ADP + DCTP  (cytosol)
   Genes: WP_093183037.1

42. DCTP deaminase, EC 3.5.4.13
   DCTP + H+ + H2O -> DUTP + Ammonium  (cytosol)
   Genes: WP_093181079.1

43. DUTP diphosphatase, EC 3.6.1.23
   DUTP + H2O -> DUMP + H+ + Diphosphate  (cytosol)
   Genes: WP_093184332.1

44. 5'-nucleotidase (dUMP), EC 3.1.3.89
   DUMP + H2O -> Deoxyuridine + Phosphate  (cytosol)
   Genes: WP_093180465.1

45. Deoxyuridine kinase (ATP:Deoxyuridine), EC 2.7.1.21
   ATP + Deoxyuridine -> ADP + DUMP + H+  (cytosol)
   Genes: WP_093184074.1

46. Thymidylate synthase, EC 2.1.1.45
   DUMP + 5,10-Methylenetetrahydrofolate -> 7,8-Dihydrofolate + DTMP  (cytosol)
   Genes: WP_093183118.1

47. DTMP kinase, EC 2.7.4.9
   ATP + DTMP <-> ADP + DTDP  (cytosol)
   Genes: WP_093181397.1

48. Nucleoside-diphosphate kinase (ATP:dTDP), EC 2.7.4.6
   ATP + DTDP <-> ADP + DTTP  (cytosol)
   Genes: WP_093183037.1

49. Nucleoside triphosphate pyrophosphorylase (dttp), EC 3.6.1.19
   DTTP + H2O -> DTMP + H+ + Diphosphate  (cytosol)
   Genes: WP_093183820.1

50. 5'-nucleotidase (dTMP), EC 3.1.3.89
   DTMP + H2O -> Phosphate + Thymidine  (cytosol)
   Genes: WP_093180465.1

51. Thymidine kinase (ATP:thymidine), EC 2.7.1.21
   ATP + Thymidine -> ADP + DTMP + H+  (cytosol)
   Genes: WP_093184074.1

52. Uridylate kinase (dUMP), EC 2.7.4.9
   ATP + DUMP <-> ADP + DUDP  (cytosol)
   Genes: WP_093181397.1

53. Nucleoside-diphosphate kinase (ATP:dUDP), EC 2.7.4.6
   ATP + DUDP <-> ADP + DUTP  (cytosol)
   Genes: WP_093183037.1

54. Nucleoside triphosphate pyrophosphorylase (dctp), EC 3.6.1.65
   DCTP + H2O -> DCMP + H+ + Diphosphate  (cytosol)
   Genes: WP_093183820.1

55. 5'-nucleotidase (dCMP), EC 3.1.3.89
   DCMP + H2O -> Deoxycytidine + Phosphate  (cytosol)
   Genes: WP_093180465.1

56. Nucleoside triphosphate pyrophosphorylase (ctp), EC 3.6.1.8
   CTP + H2O -> CMP + H+ + Diphosphate  (cytosol)
   Genes: WP_093183820.1

57. Ribonucleoside triphosphate reductase  CTP, EC 1.17.4.2
   CTP + Reduced thioredoxin -> DCTP + H2O + Oxidized thioredoxin  (cytosol)
   Genes: WP_093181380.1 or WP_093181664.1

58. Diguanylate cyclase
   2 GTP -> 2 Diphosphate + Cyclic diguanosine monophosphate  (cytosol)
   Genes: WP_093180806.1 or WP_093180982.1 or WP_093181118.1 or WP_093181900.1 or WP_093183417.1 or WP_093185794.1 or WP_093185851.1

59. GTP diphosphohydrolase, EC 3.6.1.5
   GTP + 2 H2O -> GMP + 2 H+ + 2 Phosphate  (cytosol)
   Genes: WP_093182572.1

60. GTP amine hydrolysis (spontaneous)
   GTP + H+ + H2O -> Ammonium + XTP  (cytosol)
   Genes: none (spontaneous)

61. Nucleoside triphosphate pyrophosphorylase (xtp), EC 3.6.1.66
   H2O + XTP -> H+ + Diphosphate + Xanthosine 5'-phosphate  (cytosol)
   Genes: WP_093182904.1

62. Linear diguanylate phosphodiesterase
   H2O + 5-Phosphoguanylyl(3->5)guanosine -> 2 GMP + H+  (cytosol)

63. Nucleoside-diphosphate kinase (ATP:GDP), EC 2.7.4.6
   ATP + GDP <-> ADP + GTP  (cytosol)
   Genes: WP_093183037.1

64. Nucleoside-diphosphate kinase (ATP:UDP), EC 2.7.4.6
   ATP + UDP <-> ADP + UTP  (cytosol)
   Genes: WP_093183037.1

65. Nucleoside triphosphate pyrophosphorylase (utp), EC 3.6.1.8
   H2O + UTP -> H+ + Diphosphate + UMP  (cytosol)
   Genes: WP_093183820.1

66. Ribonucleoside triphosphate reductase  UTP, EC 1.17.4.2
   Reduced thioredoxin + UTP -> DUTP + H2O + Oxidized thioredoxin  (cytosol)
   Genes: WP_093181380.1 or WP_093181664.1

67. Nicotinate-nucleotide adenylyltransferase, EC 2.7.7.18
   ATP + H+ + Nicotinate D-ribonucleotide <-> Deamino-NAD+ + Diphosphate  (cytosol)
   Genes: WP_093186199.1

68. 5'-nucleotidase (UMP), EC 3.1.3.5
   H2O + UMP -> Phosphate + Uridine  (periplasm)
   Genes: WP_093181682.1

69. 5'-nucleotidase (CMP), EC 3.1.3.91
   CMP + H2O -> Cytidine + Phosphate  (cytosol)
   Genes: WP_093180465.1

70. Cytidine deaminase, EC 3.5.4.5
   Cytidine + H+ + H2O -> Ammonium + Uridine  (cytosol)
   Genes: WP_093182729.1

71. ATP:cytidine 5'-phosphotransferase, EC 2.7.1.48
   ATP + Cytidine -> ADP + CMP + H+  (cytosol)
   Genes: WP_093182613.1 or WP_093183257.1

72. Cytidine kinase (GTP), EC 2.7.1.48
   Cytidine + GTP -> CMP + GDP + H+  (cytosol)
   Genes: WP_093182613.1 or WP_093183257.1 or WP_093185180.1

73. 5'-nucleotidase (AMP), EC 3.1.3.5
   AMP + H2O -> Adenosine + Phosphate  (cytosol)
   Genes: WP_093180465.1

74. Adenosine deaminase, EC 3.5.4.4
   Adenosine + H+ + H2O -> Inosine + Ammonium  (cytosol)
   Genes: WP_093182094.1 or WP_093182739.1 or WP_093184354.1

75. Nucleoside-triphosphatase (GTP), EC 3.6.5.6
   GTP + H2O -> GDP + H+ + Phosphate  (cytosol)
   Genes: WP_093185817.1

76. Nucleoside triphosphate pyrophosphorylase (gtp), EC 3.6.1.8
   GTP + H2O -> GMP + H+ + Diphosphate  (cytosol)
   Genes: WP_093183820.1

77. Nucleoside triphosphate pyrophosphorylase (atp), EC 3.6.1.8
   ATP + H2O -> AMP + H+ + Diphosphate  (cytosol)
   Genes: WP_093183820.1

78. Nucleoside triphosphate tripolyhydrolase
   GTP + H2O -> Guanosine + Inorganic triphosphate  (cytosol)
   Genes: WP_093184160.1

79. Ribonucleoside-diphosphate reductase (ADP), EC 1.17.4.1
   ADP + Reduced thioredoxin -> DADP + H2O + Oxidized thioredoxin  (cytosol)
   Genes: WP_093180809.1 or WP_093186670.1

80. Deoxyadenylate kinase, EC 2.7.4.3
   ATP + DAMP <-> ADP + DADP  (cytosol)
   Genes: WP_093181627.1 or WP_093182149.1

81. Nucleoside-diphosphate kinase (ATP:dADP), EC 2.7.4.6
   ATP + DADP <-> ADP + DATP  (cytosol)
   Genes: WP_093183037.1

82. DATP amine hydrolysis (spontaneous)
   DATP + H+ + H2O -> DITP + Ammonium  (cytosol)
   Genes: none (spontaneous)

83. Nucleoside triphosphate pyrophosphorylase (ditp), EC 3.6.1.66
   DITP + H2O -> DIMP + H+ + Diphosphate  (cytosol)
   Genes: WP_093182904.1

84. 5'-nucleotidase (dIMP)
   DIMP + H2O -> Deoxyinosine + Phosphate  (cytosol)
   Genes: WP_093180465.1

85. Nucleoside triphosphate pyrophosphorylase (datp), EC 3.6.1.19
   DATP + H2O -> DAMP + H+ + Diphosphate  (cytosol)
   Genes: WP_093182578.1 or WP_093183820.1

86. 5'-nucleotidase (dAMP), EC 3.1.3.89
   DAMP + H2O -> Deoxyadenosine + Phosphate  (cytosol)
   Genes: WP_093180465.1

87. Deoxyadenosine deaminase, EC 3.5.4.4
   Deoxyadenosine + H+ + H2O -> Deoxyinosine + Ammonium  (cytosol)
   Genes: WP_093182094.1 or WP_093184354.1

88. Ribonucleoside-diphosphate reductase (GDP), EC 1.17.4.1
   GDP + Reduced thioredoxin -> DGDP + H2O + Oxidized thioredoxin  (cytosol)
   Genes: WP_093180809.1 or WP_093186670.1 or (WP_093185673.1 and WP_093185677.1)

89. Deoxyguanylate kinase (dGMP:ATP), EC 2.7.4.8
   ATP + DGMP <-> ADP + DGDP  (cytosol)
   Genes: WP_093181888.1

90. Nucleoside-diphosphate kinase (ATP:dGDP), EC 2.7.4.6
   ATP + DGDP <-> ADP + DGTP  (cytosol)
   Genes: WP_093183037.1

91. Nucleoside triphosphate pyrophosphorylase (dgtp), EC 3.6.1.19
   DGTP + H2O -> DGMP + H+ + Diphosphate  (cytosol)
   Genes: WP_093183820.1

92. 5'-nucleotidase (dGMP), EC 3.1.3.89
   DGMP + H2O -> Deoxyguanosine + Phosphate  (cytosol)
   Genes: WP_093180465.1

93. Nucleoside triphosphate tripolyhydrolase, EC 3.1.5.1
   DGTP + H2O -> Deoxyguanosine + Inorganic triphosphate  (cytosol)
   Genes: WP_093184160.1

94. Ribonucleoside-diphosphate reductase (UDP), EC 1.17.4.1
   Reduced thioredoxin + UDP -> DUDP + H2O + Oxidized thioredoxin  (cytosol)
   Genes: WP_093180809.1 or WP_093186670.1

95. Ribonucleoside triphosphate reductase  ATP, EC 1.17.4.2
   ATP + Reduced thioredoxin -> DATP + H2O + Oxidized thioredoxin  (cytosol)
   Genes: WP_093181380.1 or WP_093181664.1

96. Ribonucleoside triphosphate reductase  GTP, EC 1.17.4.2
   GTP + Reduced thioredoxin -> DGTP + H2O + Oxidized thioredoxin  (cytosol)
   Genes: WP_093181380.1 or WP_093181664.1

Genes: WP_093184194.1, WP_093182094.1, WP_093182739.1, WP_093184354.1, WP_093182149.1, WP_093182574.1, WP_093181506.1, WP_093180409.1, WP_093181560.1, WP_093182729.1, WP_093182613.1, WP_093183257.1, WP_093185180.1, WP_093184578.1, WP_093181627.1, WP_093181079.1, WP_093181888.1, WP_093180806.1, WP_093180982.1, WP_093181118.1, WP_093181900.1, WP_093183417.1, WP_093185794.1, WP_093185851.1, WP_093181397.1, WP_093184074.1, WP_093184332.1, WP_093182572.1, WP_093181485.1, WP_093185931.1, WP_093183037.1, WP_093186199.1, WP_093180465.1, WP_093181682.1, WP_093185817.1, WP_093183820.1, WP_093182904.1, WP_093182578.1, WP_093184160.1, WP_093183718.1, WP_093182752.1, WP_093180391.1, WP_093182191.1, WP_093181233.1, WP_093180809.1, WP_093186670.1, WP_093185673.1, WP_093185677.1, WP_093181380.1, WP_093181664.1, WP_093182730.1, WP_093183118.1, WP_093183073.1, WP_093180316.1, WP_093181897.1, WP_093181576.1